Urea cycle in Haemophilus sputorum HK 2154
Subsystem of AGORA2 Haemophilus sputorum HK 2154, a genome-scale metabolic model of Haemophilus sputorum HK 2154, version 2.01. It holds 7 reactions and 6 genes.
Reactions are grouped by the subsystem they have in other AGORA2 strains.

1. N-acetylglutamate synthase (ACGS), EC 2.3.1.1
   Acetyl-CoA + L-glutamate -> N-acetyl-L-glutamate(2-) + CoA + H+  (cytoplasm)
   Genes: 1078483.3.783_1.peg
   MetaNetX MNXR30582

2. Acetylornithine deacetylase, reversible (ACODAr), EC 3.5.1.14, 3.5.1.16
   N(2)-acetyl-L-ornithine + H2O <-> Acetate + Ornithine  (cytoplasm)
   Genes: 1078483.3.1632_8.peg
   MetaNetX MNXR30607

3. Glycine Amidinotransferase, Cytosolic (GLYAMDTRc), EC 2.1.4.1
   L-arginine + Glycine <-> guanidinoacetic acid + Ornithine  (cytoplasm)
   Genes: tal [HMPREF1128_RS08170] or tal [WP_007526258.1]
   MetaNetX MNXR100312

4. ornithine carbamoyltransferase (OCBT), EC 2.1.3.3
   Carbamoyl phosphate + Ornithine <-> L-citrulline + H+ + phosphate  (cytoplasm)
   Genes: 1078483.3.1752_21.peg
   MetaNetX MNXR51003

5. Ornithine Decarboxylase (ORNDC), EC 4.1.1.17
   H+ + Ornithine -> CO2 + Putrescine  (cytoplasm)
   Genes: lysA [HMPREF1128_RS09875] or lysA [WP_007527011.1]
   Rhea 22967; KEGG R00670; MetaNetX MNXR102209

6. N-acetyl-g-glutamyl-phosphate reductase (AGPR), EC 1.2.1.38
   2-acetamido-5-oxopentanoate + NADP+ + phosphate <-> N-acetyl-L-gamma-glutamyl phosphate(3-) + H+ + NADPH  (cytoplasm)
   Genes: 1078483.3.1633_5.peg
   MetaNetX MNXR571

7. L-Glutamate 5-Semialdehyde Dehydratase (Spontaneous) (G5SADs)
   L-Glutamate 5-semialdehyde -> 1-Pyrroline-5-carboxylate + H2O + H+  (cytoplasm)
   Rhea 28237; KEGG R03314; MetaNetX MNXR99897